Folate biosynthesis in Methylacidiphilum infernorum V4

Genome GCF_000019665.1 (Verrucomicrobiota); 5 of 9 orthologous groups present.

- FolE2, GTP cyclohydrolase II (COG1469; EC 3.5.4.16): MINF_RS00285 (WP_012462407.1, 266 aa)
- FolB, Dihydroneopterin aldolase (COG1539; EC 4.1.2.25): MINF_RS08080 (WP_012464159.1, 310 aa)
- FolK, 7,8-dihydro-6-hydroxymethylpterin-pyrophosphokinase (COG0801; EC 2.7.6.3): MINF_RS01530 (WP_048810035.1, 159 aa)
- FolP, Dihydropteroate synthase (COG0294; EC 2.5.1.15): MINF_RS08415 (WP_012464234.1, 287 aa), MINF_RS10385 (WP_048810563.1, 303 aa)
- FolC, Folylpolyglutamate synthase/Dihydrofolate synthase (COG0285; EC 6.3.2.12;EC 6.3.2.17): MINF_RS01720 (WP_012462725.1, 441 aa)
Not found in this genome: FolE (COG0302), NIF3 (COG0327), PhoA (COG1785), FolA (COG0262)
